GDP-L-fucose biosynthesis via de novo pathway in Aquabacterium lacunae

Class: Nucleotide-sugar biosynthesis. Proteins placed by automatic annotation (unreviewed entries).

Sub-pathway: GDP-L-fucose from GDP-alpha-D-mannose
Step 2 of 2: GDP-L-fucose synthase (EC 1.1.1.271). Genes: fcl (EYS42_10830, A0A4Q9GZC0)
  GDP-beta-L-fucose + NADP(+) = GDP-4-dehydro-alpha-D-rhamnose + NADPH + H(+) [RHEA:18885]
